Phosphatidylglycerol biosynthesis in Ruegeria profundi

Class: Phospholipid metabolism. Proteins placed by automatic annotation (unreviewed entries).

Sub-pathway: phosphatidylglycerol from CDP-diacylglycerol
Step 2 of 2: phosphatidylglycerophosphatase (EC 3.1.3.27). Genes: AVO44_01530 (A0A0X3U5D6)
  a 1,2-diacyl-sn-glycero-3-phospho-(1'-sn-glycero-3'-phosphate) + H2O = a 1,2-diacyl-sn-glycero-3-phospho-(1'-sn-glycerol) + phosphate [RHEA:33751]
